A KEGG organism pathway
Organism: Vitis vinifera (wine grape) (Eukaryotes > Plants > Eudicots > Grape family)
Projected from a reference pathway through KEGG orthologs, so not all of it need apply to this organism.

[Reaction sequence 1 (genes listed for only part of it)]
(1) Keratan sulfate => (Gal)2 (GlcNAc)2 (S)3. Reaction R07805. No gene is listed for this step.
(2) (Gal)2 (GlcNAc)2 (S)3 => (Gal)2 (GlcNAc)2 (S)2. Reaction R07806. No gene is listed for this step.
(3) (Gal)2 (GlcNAc)2 (S)2 => (Gal)1 (GlcNAc)2 (S)2. G01977 + H2O <=> G13073 + D-Galactose (R07807, EC 3.2.1.23). Catalysed by beta-galactosidase: 100251499.
(4) (Gal)1 (GlcNAc)2 (S)2 => (Gal)1 (GlcNAc)2 (S)1. Reaction R07808. No gene is listed for this step.
(5) (Gal)1 (GlcNAc)2 (S)1 => (Gal)1 (GlcNAc)1 (S)1. G13074 + H2O <=> G01391 + N-Acetyl-D-glucosamine (R07809, EC 3.2.1.52). Catalysed by hexosaminidase: 100240836, 100247688, 100251825.
Alternative to steps 4-5: (Gal)1 (GlcNAc)2 (S)2 => (Gal)1 (GlcNAc)1 (S)1. G13073 + H2O <=> G01391 + N-Acetyl-D-glucosamine 6-sulfate (R07810, EC 3.2.1.52). Catalysed by hexosaminidase: 100240836, 100247688, 100251825.

[Further reactions]
Heparan sulfate <=> (GlcA)2 (GlcN)1 (GlcNAc)1 (LIdoA)1 (S)4. Heparan sulfate + H2O <=> Heparan sulfate + G13034 (R07811, EC 3.2.1.166). Catalysed by heparanase: 100254131, 100255842, 100257028, 100259360, 100264535.
(GlcA)2 (GlcNAc)2 (S)2 => (GlcA)2 (GlcNAc)1 (S)2. G13038 + H2O <=> G13039 + N-Acetyl-D-glucosamine (R07816, EC 3.2.1.50). Catalysed by alpha-N-acetylglucosaminidase: 100246821, 100261888.

The pathway described above: Glycosaminoglycan degradation - Vitis vinifera (wine grape)
KEGG pathway vvi00531
Class: Metabolism > Glycan biosynthesis and metabolism
